Coenzyme metabolism > coenzyme A biosynthesis > phosphopantothenoylcysteine decarboxylase
Eucalyptus grandis, MapMan bin assignment (PLAZA 5.0)

Identifier: 7.4.4
Parent bin: Coenzyme metabolism > coenzyme A biosynthesis

Genes assigned to this bin (1):
- LOC104425119 (probable phosphopantothenoylcysteine decarboxylase)
